Protein glycosylation in Ophiostoma piceae UAMH 11346

Class: Protein modification. Proteins placed by automatic annotation (unreviewed entries).

Member: UDP-N-acetylglucosamine--dolichyl-phosphate N-acetylglucosaminephosphotransferase (EC 2.7.8.15). Genes: F503_05030 (S3D8X7)
  a di-trans,poly-cis-dolichyl phosphate + UDP-N-acetyl-alpha-D-glucosamine = an N-acetyl-alpha-D-glucosaminyl-diphospho-di-trans,poly-cis-dolichol + UMP [RHEA:13289]
Member: dolichyldiphosphatase (EC 3.6.1.43). Genes: F503_08859 (S3BRB4)
  a di-trans,poly-cis-dolichyl diphosphate + H2O = a di-trans,poly-cis-dolichyl phosphate + phosphate + H(+) [RHEA:14385]
Member: dolichyl-phosphate-mannose--protein mannosyltransferase (EC 2.4.1.109). Genes: F503_03639 (S3BVJ3), F503_00576 (S3C2V1), F503_04349 (S3C7H5)
  a di-trans,poly-cis-dolichyl beta-D-mannosyl phosphate + L-seryl-[protein] = 3-O-(alpha-D-mannosyl)-L-seryl-[protein] + a di-trans,poly-cis-dolichyl phosphate + H(+) [RHEA:17377]
  a di-trans,poly-cis-dolichyl beta-D-mannosyl phosphate + L-threonyl-[protein] = 3-O-(alpha-D-mannosyl)-L-threonyl-[protein] + a di-trans,poly-cis-dolichyl phosphate + H(+) [RHEA:53396]
Member: dolichyl-phosphate beta-D-mannosyltransferase (EC 2.4.1.83). Genes: F503_03454 (S3C2M2)
  a di-trans,poly-cis-dolichyl phosphate + GDP-alpha-D-mannose = a di-trans,poly-cis-dolichyl beta-D-mannosyl phosphate + GDP [RHEA:21184]
Member: dolichyl-diphosphooligosaccharide--protein glycotransferase (EC 2.4.99.18). Genes: F503_04503 (S3CAG7)
  a di-trans,poly-cis-dolichyl diphosphooligosaccharide + L-asparaginyl-[protein] = N(4)-(oligosaccharide-(1->4)-N-acetyl-beta-D-glucosaminyl-(1->4)-N-acetyl-beta-D-glucosaminyl)-L-asparaginyl-[protein] + a di-trans,poly-cis-dolichyl diphosphate + H(+) [RHEA:22980]
Member: GDP-Man:Man1GlcNAc2-PP-dolichol alpha-1,3-mannosyltransferase (EC 2.4.1.132); GDP-Man:Man2GlcNAc2-PP-dolichol alpha-1,6-mannosyltransferase (EC 2.4.1.257). Genes: F503_00356 (S3C281)
  a beta-D-Man-(1->4)-beta-D-GlcNAc-(1->4)-alpha-D-GlcNAc-diphospho-di-trans,poly-cis-dolichol + GDP-alpha-D-mannose = an alpha-D-Man-(1->3)-beta-D-Man-(1->4)-beta-D-GlcNAc-(1->4)-alpha-D-GlcNAc-diphospho-di-trans,poly-cis-dolichol + GDP + H(+) [RHEA:29515]
  an alpha-D-Man-(1->3)-beta-D-Man-(1->4)-beta-D-GlcNAc-(1->4)-alpha-D-GlcNAc-diphospho-di-trans,poly-cis-dolichol + GDP-alpha-D-mannose = an alpha-D-Man-(1->3)-[alpha-D-Man-(1->6)]-beta-D-Man-(1->4)-beta-D-GlcNAc-(1->4)-alpha-D-GlcNAc-diphospho-di-trans,poly-cis-dolichol + GDP + H(+) [RHEA:29519]
Member: GDP-Man:Man3GlcNAc2-PP-dolichol alpha-1,2-mannosyltransferase (EC 2.4.1.131). Genes: F503_00262 (S3D2M1)
  an alpha-D-Man-(1->3)-[alpha-D-Man-(1->6)]-beta-D-Man-(1->4)-beta-D-GlcNAc-(1->4)-alpha-D-GlcNAc-diphospho-di-trans,poly-cis-dolichol + 2 GDP-alpha-D-mannose = an alpha-D-Man-(1->2)-alpha-D-Man-(1->2)-alpha-D-Man-(1->3)-[alpha-D-Man-(1->6)]-beta-D-Man-(1->4)-beta-D-GlcNAc-(1->4)-alpha-D-GlcNAc-diphospho-di-trans,poly-cis-dolichol + 2 GDP + 2 H(+) [RHEA:29523]
Member: dolichyl-P-Man:Man5GlcNAc2-PP-dolichol alpha-1,3-mannosyltransferase (EC 2.4.1.258). Genes: F503_03442 (S3D164)
  an alpha-D-Man-(1->2)-alpha-D-Man-(1->2)-alpha-D-Man-(1->3)-[alpha-D-Man-(1->6)]-beta-D-Man-(1->4)-beta-D-GlcNAc-(1->4)-alpha-D-GlcNAc-diphospho-di-trans,poly-cis-dolichol + a di-trans,poly-cis-dolichyl beta-D-mannosyl phosphate = an alpha-D-Man-(1->2)-alpha-D-Man-(1->2)-alpha-D-Man-(1->3)-[alpha-D-Man-(1->3)-alpha-D-Man-(1->6)]-beta-D-Man-(1->4)-beta-D-GlcNAc-(1->4)-alpha-D-GlcNAc-diphospho-di-trans,poly-cis-dolichol + a di-trans,poly-cis-dolichyl phosphate + H(+) [RHEA:29527]
Member: dolichyl-P-Man:Man7GlcNAc2-PP-dolichol alpha-1,6-mannosyltransferase (EC 2.4.1.260). Genes: F503_03209 (S3C213)
  an alpha-D-Man-(1->2)-alpha-D-Man-(1->2)-alpha-D-Man-(1->3)-[alpha-D-Man-(1->2)-alpha-D-Man-(1->3)-alpha-D-Man-(1->6)]-beta-D-Man-(1->4)-beta-D-GlcNAc-(1->4)-alpha-D-GlcNAc-diphospho-di-trans,poly-cis-dolichol + a di-trans,poly-cis-dolichyl beta-D-mannosyl phosphate = an alpha-D-Man-(1->2)-alpha-D-Man-(1->2)-alpha-D-Man-(1->3)-[alpha-D-Man-(1->2)-alpha-D-Man-(1->3)-[alpha-D-Man-(1->6)]-alpha-D-Man-(1->6)]-beta-D-Man-(1->4)-beta-D-GlcNAc-(1->4)-alpha-D-GlcNAc-diphospho-di-trans,poly-cis-dolichol + a di-trans,poly-cis-dolichyl phosphate + H(+) [RHEA:29535]
Member: dolichyl-P-Glc:Glc2Man9GlcNAc2-PP-dolichol alpha-1,2-glucosyltransferase (EC 2.4.1.256). Genes: F503_02710 (S3C1G5)
  an alpha-D-Glc-(1->3)-alpha-D-Glc-(1->3)-alpha-D-Man-(1->2)-alpha-D-Man-(1->2)-alpha-D-Man-(1->3)-[alpha-D-Man-(1->2)-alpha-D-Man-(1->3)-[alpha-D-Man-(1->2)-alpha-D-Man-(1->6)]-alpha-D-Man-(1->6)]-beta-D-Man-(1->4)-beta-D-GlcNAc-(1->4)-alpha-D-GlcNAc-diphospho-di-trans,poly-cis-dolichol + a di-trans,poly-cis-dolichyl beta-D-glucosyl phosphate = a alpha-D-Glc-(1->2)-alpha-D-Glc-(1->3)-alpha-D-Glc-(1->3)-alpha-D-Man-(1->2)-alpha-D-Man-(1->2)-alpha-D-Man-(1->3)-[alpha-D-Man-(1->2)-alpha-D-Man-(1->3)-[alpha-D-Man-(1->2)-alpha-D-Man-(1->6)]-alpha-D-Man-(1->6)]-beta-D-Man-(1->4)-beta-D-GlcNAc-(1->4)-alpha-D-GlcNAc-diphospho-di-trans,poly-cis-dolichol + a di-trans,poly-cis-dolichyl phosphate + H(+) [RHEA:29543]
Member: dolichyl-P-Glc:Glc1Man9GlcNAc2-PP-dolichol alpha-1,3-glucosyltransferase (EC 2.4.1.265). Genes: F503_04996 (S3CD12)
  an alpha-D-Glc-(1->3)-alpha-D-Man-(1->2)-alpha-D-Man-(1->2)-alpha-D-Man-(1->3)-[alpha-D-Man-(1->2)-alpha-D-Man-(1->3)-[alpha-D-Man-(1->2)-alpha-D-Man-(1->6)]-alpha-D-Man-(1->6)]-beta-D-Man-(1->4)-beta-D-GlcNAc-(1->4)-alpha-D-GlcNAc-diphospho-di-trans,poly-cis-dolichol + a di-trans,poly-cis-dolichyl beta-D-glucosyl phosphate = an alpha-D-Glc-(1->3)-alpha-D-Glc-(1->3)-alpha-D-Man-(1->2)-alpha-D-Man-(1->2)-alpha-D-Man-(1->3)-[alpha-D-Man-(1->2)-alpha-D-Man-(1->3)-[alpha-D-Man-(1->2)-alpha-D-Man-(1->6)]-alpha-D-Man-(1->6)]-beta-D-Man-(1->4)-beta-D-GlcNAc-(1->4)-alpha-D-GlcNAc-diphospho-di-trans,poly-cis-dolichol + a di-trans,poly-cis-dolichyl phosphate + H(+) [RHEA:31307]
Member: ditrans,polycis-polyprenyl diphosphate synthase [(2E,6E)-farnesyl diphosphate specific] (EC 2.5.1.87). Genes: F503_07205 (S3C799)
  n isopentenyl diphosphate + (2E,6E)-farnesyl diphosphate = a di-trans,poly-cis-polyprenyl diphosphate + n diphosphate [RHEA:53008]
Member: mannosyl-oligosaccharide 1,2-alpha-mannosidase (EC 3.2.1.113). Genes: F503_02227 (S3CGQ9), F503_04552 (S3D6D2)
  N(4)-(alpha-D-Man-(1->2)-alpha-D-Man-(1->2)-alpha-D-Man-(1->3)-[alpha-D-Man-(1->3)-[alpha-D-Man-(1->2)-alpha-D-Man-(1->6)]-alpha-D-Man-(1->6)]-beta-D-Man-(1->4)-beta-D-GlcNAc-(1->4)-beta-D-GlcNAc)-L-asparaginyl-[protein] (N-glucan mannose isomer 8A1,2,3B1,3) + 3 H2O = N(4)-(alpha-D-Man-(1->3)-[alpha-D-Man-(1->3)-[alpha-D-Man-(1->6)]-alpha-D-Man-(1->6)]-beta-D-Man-(1->4)-beta-D-GlcNAc-(1->4)-beta-D-GlcNAc)-L-asparaginyl-[protein] (N-glucan mannose isomer 5A1,2) + 3 beta-D-mannose [RHEA:56028]
  N(4)-(alpha-D-Man-(1->2)-alpha-D-Man-(1->2)-alpha-D-Man-(1->3)-[alpha-D-Man-(1->2)-alpha-D-Man-(1->3)-[alpha-D-Man-(1->2)-alpha-D-Man-(1->6)]-alpha-D-Man-(1->6)]-beta-D-Man-(1->4)-beta-D-GlcNAc-(1->4)-beta-D-GlcNAc)-L-asparaginyl-[protein] (N-glucan mannose isomer 9A1,2,3B1,2,3) + 4 H2O = N(4)-(alpha-D-Man-(1->3)-[alpha-D-Man-(1->3)-[alpha-D-Man-(1->6)]-alpha-D-Man-(1->6)]-beta-D-Man-(1->4)-beta-D-GlcNAc-(1->4)-beta-D-GlcNAc)-L-asparaginyl-[protein] (N-glucan mannose isomer 5A1,2) + 4 beta-D-mannose [RHEA:56008]
Member: polyprenal reductase (EC 1.3.1.94). Genes: F503_07918 (S3C3C2)
  a di-trans,poly-cis-dolichal + NADP(+) = a di-trans,poly-cis-polyprenal + NADPH + H(+) [RHEA:80727]
Other members. Genes: F503_07652 (S3BPU7), F503_07682 (S3BPX0), F503_03859 (S3BVK3), F503_08455 (S3BXD6), F503_06315 (S3BZ90), F503_02717 (S3BZ91), F503_08327 (S3C250), F503_03030 (S3C362), F503_04236 (S3C575), F503_07415 (S3C7Z5), F503_05517 (S3CBZ5), F503_05366 (S3CE09), F503_03265 (S3CK50), F503_02698 (S3D015)
